Organism: Chenopodium quinoa
Source: MapMan bin assignment (PLAZA 5.0)

Genes assigned to this bin (4):
- AUR62010541
- AUR62016089
- AUR62017354
- LOC110692425 (protein TPX2-like)

MapMan bin: Cell cycle organisation > cytokinesis > cell-plate formation > alpha-AURORA kinase activator (TPXL2/3)
Identifier: 13.4.2.2
Parent bin: Cell cycle organisation > cytokinesis > cell-plate formation
